XMP biosynthesis via de novo pathway in Acinetobacter variabilis

Class: Purine metabolism. Proteins placed by automatic annotation (unreviewed entries).

Sub-pathway: XMP from IMP
Step 1 of 1: IMP dehydrogenase (EC 1.1.1.205). Genes: guaB (F969_00869, N9MSL8)
  IMP + NAD(+) + H2O = XMP + NADH + H(+) [RHEA:11708]
